Organism: Magnetospirillum molischianum DSM 120. Proteins placed by automatic annotation (unreviewed entries).

Sub-pathway: L-homocysteine from S-adenosyl-L-homocysteine
Step 1 of 1: adenosylhomocysteinase (EC 3.13.2.1). Genes: ahcY (PHAMO_10058, H8FMP5)
  S-adenosyl-L-homocysteine + H2O = L-homocysteine + adenosine [RHEA:21708]

Pathway: L-homocysteine biosynthesis (amino-acid biosynthesis) in Magnetospirillum molischianum DSM 120.
